A KEGG organism pathway
Organism: Pseudomonas cannabina pv. alisalensis (Prokaryotes > Bacteria > other Gammaproteobacteria > Pseudomonas)
Projected from a reference pathway through KEGG orthologs, so not all of it need apply to this organism.

Reactions:
- 2,5-Dioxopentanoate => 2-Oxoglutarate. 2,5-Dioxopentanoate + NADP+ + H2O <=> 2-Oxoglutarate + NADPH + H+ (R00264, EC 1.2.1.26). Catalysed by 2,5-dioxopentanoate dehydrogenase: JGS08_11130.
- L-Alanine <=> D-Alanine (R00401, EC 5.1.1.1). Catalysed by alanine racemase: alr (JGS08_00045).
- D-Alanine => D-Alanyl-D-alanine. ATP + 2 D-Alanine <=> ADP + Orthophosphate + D-Alanyl-D-alanine (R01150, EC 6.3.2.4). Catalysed by D-alanine-D-alanine ligase: ddlA (JGS08_20260), JGS08_21470.
- D-Glutamine => D-Glutamate. D-Glutamine + H2O <=> D-Glutamate + Ammonia (R01579, EC 3.5.1.2). Catalysed by glutaminase: glsB (JGS08_15080).
- D-Glutamate => UDP-N-acetylmuramoyl-L-alanyl-D-glutamate. ATP + UDP-N-acetylmuramoyl-L-alanine + D-Glutamate <=> ADP + Orthophosphate + UDP-N-acetylmuramoyl-L-alanyl-D-glutamate (R02783, EC 6.3.2.9). Catalysed by UDP-N-acetylmuramoylalanine--D-glutamate ligase: JGS08_21490.
- L-Glutamate <=> D-Glutamate (R00260, EC 5.1.1.3). Catalysed by glutamate racemase: JGS08_05155.
- D-Phenylalanine => Phenylpyruvate. D-Phenylalanine + H2O + Quinone <=> Phenylpyruvate + Ammonia + Hydroquinone (R01374, EC 1.4.5.1). Catalysed by D-amino-acid dehydrogenase: dadA (JGS08_00055).
- D-Cysteine => Pyruvate. D-Cysteine + H2O <=> Hydrogen sulfide + Ammonia + Pyruvate (R01874, EC 4.4.1.15). Catalysed by D-cysteine desulfhydrase: JGS08_24340.
- LL-2,6-Diaminoheptanedioate <=> meso-2,6-Diaminoheptanedioate (R02735, EC 5.1.1.7). Catalysed by diaminopimelate epimerase: dapF (JGS08_25415).
- meso-2,6-Diaminoheptanedioate => L-Lysine. meso-2,6-Diaminoheptanedioate <=> L-Lysine + CO2 (R00451, EC 4.1.1.20). Catalysed by diaminopimelate decarboxylase: JGS08_13345, lysA (JGS08_25410).

Name of this pathway: D-Amino acid metabolism - Pseudomonas cannabina pv. alisalensis
KEGG pathway pcab00470
Class: Metabolism > Metabolism of other amino acids
